GPCRs, class C metabotropic glutamate, pheromone
Organism: Mus musculus. WikiPathways WP501.
This pathway was inferred from Homo sapiens pathway WP501.gpml (WP501_r117742) with a 100.0% conversion rate.
Classified as: G protein mediated signaling pathway

This pathway was created using the GPCRDB (Horn et al., 1998), http://www.gpcr.org/7tm/ (originally at http://www.cmbi.kun.nl/7tm/). The groupings are based on the GPCR phylogenetic tree available from the GPCRDB and the training sets used by Karchin et al. (Bioinformatics, 2002, pg. 147-159). The labels indicate children and grandchildren of the various classes of GPCRs as described by these references.


Also drawn, without a connecting line: Group object (Grm1, Grm5, Grm2, Grm3, Grm8, Grm4, Grm7, Grm6); Group object (Gprc5d, Gprc5c, Gprc5b, Gprc5a); Group object (Gabbr1, Gabbr2); Casr

Gene products (15): Grm1, Grm5, Grm2, Grm3, Grm8, Grm4, Grm7, Grm6, Casr, Gabbr1, Gabbr2, Gprc5d, Gprc5c, Gprc5b, Gprc5a

Diagram labels: GABA-B; Metabotropic glutamate; Orphan GPRC5; Metabotropic glutamate other
References:
- Karchin R et al. (2002) Classifying G-protein coupled receptors with support vector machines. Bioinformatics. PMID 11836223
- Horn F et al. (1998) GPCRDB: an information system for G protein-coupled receptors. Nucleic Acids Res. PMID 9399852